Xylan Metabolism in Bacillus circulans NBRC 13626
Subsystem of EMBL GEMs Bacillus circulans NBRC 13626, a genome-scale metabolic model of Bacillus circulans NBRC 13626. It holds 4 reactions and 2 genes.
The model file names no subsystems; reactions are grouped by the subsystem or pathway that their identifiers have in BiGG, VMH, KEGG or MetaCyc, so a group may be only a fragment of its pathway.

- H2O + Xylan (4 backbone units, 1 glcur side chain) ⇌ D-Glucuronate + Xylotetraose in the cytosol. Alpha-glucuronidase, de-branching xylan, encoded by WP_061800961.1.
- 3 H2O + Xylotetraose ⇌ 4 D-Xylose in the cytosol. Exo-xylosidase, no gene assigned.
- H2O + Xylan (12 backbone units, 3 glcur side chain) → Xylan (4 backbone units, 1 glcur side chain) + Xylan (8 backbone units, 2 glcur side chain) in the extracellular space. Xylanase (endo-acting) (extracellular), encoded by FOC77_RS23275.
- H2O + Xylan (8 backbone units, 2 glcur side chain) → 2 Xylan (4 backbone units, 1 glcur side chain) in the extracellular space. Xylanase (endo-acting) (extracellular), encoded by FOC77_RS23275.

Genes: WP_061800961.1, FOC77_RS23275